Pathway: Cyanoamino acid metabolism - Pengzhenrongella sicca
KEGG pathway psic00460
Organism: Pengzhenrongella sicca (Prokaryotes > Bacteria > Actinomycetota > Pengzhenrongella)
Projected from a reference pathway through KEGG orthologs, so not all of it need apply to this organism.
Class: Metabolism > Metabolism of other amino acids

## Reactions
Dhurrin => (S)-4-Hydroxymandelonitrile. Dhurrin + H2O <=> (S)-4-Hydroxymandelonitrile + beta-D-Glucose (R10035, EC 3.2.1.21). Catalysed by beta-glucosidase: J4E96_00695, J4E96_08440, J4E96_09740; beta-glucosidase: J4E96_04140, J4E96_15525.
Glycine <=> L-Serine. 5,10-Methylenetetrahydrofolate + Glycine + H2O <=> Tetrahydrofolate + L-Serine (R00945, EC 2.1.2.1). Catalysed by glycine hydroxymethyltransferase: J4E96_02870.
Prunasin => Mandelonitrile. Prunasin + H2O <=> Mandelonitrile + D-Glucose (R02558, EC 3.2.1.21). Catalysed by beta-glucosidase: J4E96_00695, J4E96_08440, J4E96_09740; beta-glucosidase: J4E96_04140, J4E96_15525.
Amygdalin => Prunasin. Prunasin + D-Glucose <=> Amygdalin + H2O (R02985, EC 3.2.1.21). Catalysed by beta-glucosidase: J4E96_00695, J4E96_08440, J4E96_09740; beta-glucosidase: J4E96_04140, J4E96_15525.
Lotaustralin => (2R)-2-Hydroxy-2-methylbutanenitrile. Lotaustralin + H2O <=> (2R)-2-Hydroxy-2-methylbutanenitrile + beta-D-Glucose (R10039, EC 3.2.1.21). Catalysed by beta-glucosidase: J4E96_00695, J4E96_08440, J4E96_09740; beta-glucosidase: J4E96_04140, J4E96_15525.
Linamarin => Acetone cyanohydrin. Linamarin + H2O <=> Acetone cyanohydrin + beta-D-Glucose (R10040, EC 3.2.1.21). Catalysed by beta-glucosidase: J4E96_00695, J4E96_08440, J4E96_09740; beta-glucosidase: J4E96_04140, J4E96_15525.
